# Multi-process regulation > Programmed Cell Death (PCD) system > vacuole-mediated cell death > cysteine protease (XCP)

Organism: Beta vulgaris
Source: MapMan bin assignment (PLAZA 5.0)

Genes assigned to this bin (1):
- EL10Ac9g21549

Identifier: 27.2.4.4
Parent bin: Multi-process regulation > Programmed Cell Death (PCD) system > vacuole-mediated cell death
